# Caprolactam degradation - Actinobacillus pleuropneumoniae L20 (serotype 5b)
KEGG pathway apl00930
Organism: Actinobacillus pleuropneumoniae L20 (serotype 5b) (Prokaryotes > Bacteria > other Gammaproteobacteria > Actinobacillus)
Genes are placed on KEGG's reference pathway by orthology. The organism may not use every step.
Class: Metabolism > Xenobiotics biodegradation and metabolism

[Reactions]
  epsilon-Caprolactone => 6-Hydroxyhexanoic acid. epsilon-Caprolactone + H2O <=> 6-Hydroxyhexanoic acid (R03751, EC 3.1.1.17). Catalysed by gluconolactonase: APL_1565.
  5-Carboxy-2-pentenoyl-CoA => (3S)-3-Hydroxyadipyl-CoA. 5-Carboxy-2-pentenoyl-CoA + H2O <=> (3S)-3-Hydroxyadipyl-CoA (R06942, EC 4.2.1.17). Catalysed by 3-hydroxyacyl-CoA dehydrogenase / enoyl-CoA hydratase / 3-hydroxybutyryl-CoA epimerase: fadJ (APL_0888).
  (3S)-3-Hydroxyadipyl-CoA => 3-Oxoadipyl-CoA. (3S)-3-Hydroxyadipyl-CoA + NAD+ <=> 3-Oxoadipyl-CoA + NADH + H+ (R06941, EC 1.1.1.35). Catalysed by 3-hydroxyacyl-CoA dehydrogenase / enoyl-CoA hydratase / 3-hydroxybutyryl-CoA epimerase: fadJ.
